Glycine biosynthesis in Saccharothrix variisporea

Class: Amino-acid biosynthesis. Proteins placed by automatic annotation (unreviewed entries).

Sub-pathway: glycine from L-serine
Step 1 of 1: glycine hydroxymethyltransferase (EC 2.1.2.1). Genes: glyA (DFJ66_6675, A0A495XKF1), glyA (DFJ66_7498, A0A495XLS3)
  (6R)-5,10-methylene-5,6,7,8-tetrahydrofolate + glycine + H2O = (6S)-5,6,7,8-tetrahydrofolate + L-serine [RHEA:15481]
